Citrate cycle (TCA cycle) in Entamoeba histolytica HM-1:IMSS
Subsystem of Path2Models BMID000000141986, a genome-scale metabolic model of Entamoeba histolytica HM-1:IMSS. It holds 1 reaction and 3 genes.
The model assigns no subsystems; reactions are grouped by the KEGG pathway of their KEGG reaction, so a group may be only a fragment of its pathway. Arrows are two-way because the pipeline did not curate directions.

- H(+) + NADH(2-) + oxaloacetate <-> NAD(+) + (S)-malate in the intracellular. (S)-malate:NAD+ oxidoreductase (EC 1.1.1.299, 1.1.1.37, 1.1.1.38), encoded by EHI_030810 or EHI_067860 or EHI_152670.